A KEGG organism pathway
Organism: Prunus avium (sweet cherry) (Eukaryotes > Plants > Eudicots > Rose family)
Projected from a reference pathway through KEGG orthologs, so not all of it need apply to this organism.

## Reactions
* Plastoquinol + Oxidized plastocyanin => Plastoquinone + Reduced plastocyanin. Plastoquinol + 2 Oxidized plastocyanin + 2 H+ <=> Plastoquinone + 2 Reduced plastocyanin + 4 H+ (R03817, EC 7.1.1.6). Catalysed by cytochrome b6-f complex iron-sulfur subunit: PETC (110772253).
* Plastoquinone + H2O => Plastoquinol + Oxygen. 2 H2O + 2 Plastoquinone + 4 hn <=> Oxygen + 2 Plastoquinol (R09503, EC 1.10.3.9). Catalysed by photosystem II P680 reaction center D2 protein: 110748358.

## Other genes on the map
* 110752931: oxygen-evolving enhancer protein 1, chloroplastic [K02716]
* PPL1 (110756535): psbP-like protein 1, chloroplastic [K02717]
* PSBP-1 (110765918): oxygen-evolving enhancer protein 2, chloroplastic [K02717]
* PNSL2 (110751293): photosynthetic NDH subunit of lumenal location 2, chloroplastic [K08901]
* PNSL3 (110754386): photosynthetic NDH subunit of lumenal location 3, chloroplastic [K08901]
* 110754603: photosynthetic NDH subunit of lumenal location 3, chloroplastic-like isoform X1 [K08901]
* 110768771: oxygen-evolving enhancer protein 3, chloroplastic-like [K08901]
* PSBR (110772376): photosystem II 10 kDa polypeptide, chloroplastic [K03541]
* NPQ4 (110750542): photosystem II 22 kDa protein, chloroplastic [K03542]
* PSBY (110760542): photosystem II core complex proteins psbY, chloroplastic [K02723]
* PSB27 (110772203): LOW QUALITY PROTEIN: photosystem II repair protein PSB27-H1, chloroplastic [K08902]
* PSB28 (110771341): photosystem II reaction center PSB28 protein, chloroplastic [K08903]
* 110762051: photosystem I reaction center subunit II, chloroplastic-like [K02692]
* PSAE-2 (110750099): photosystem I reaction center subunit IV B, chloroplastic [K02693]
* PSAF (110761468): photosystem I reaction center subunit III, chloroplastic [K02694]
* PSAG (110767550): photosystem I reaction center subunit V, chloroplastic [K08905]
* 110769508: photosystem I reaction center subunit VI, chloroplastic-like [K02695]
* PSAK (110755507): photosystem I reaction center subunit psaK, chloroplastic [K02698]
* PSAL (110760444): photosystem I reaction center subunit XI, chloroplastic [K02699]
* PSAN (110761046): photosystem I reaction center subunit N, chloroplastic [K02701]
* PSAO (110744712): photosystem I subunit O [K14332]
* PETE1 (110746643): plastocyanin [K02638]
* FDC1 (110755013): uncharacterized protein LOC110755013 [K02639]
* 110765755: ferredoxin-like isoform X1 [K02639]
* FDC2 (110767996): LOW QUALITY PROTEIN: ferredoxin-5, chloroplastic [K02639]
* 110769461: ferredoxin, root R-B2-like [K02639]
* FD3 (110769936): ferredoxin, root R-B1 [K02639]
* RFNR2 (110755500): ferredoxin--NADP reductase, root isozyme, chloroplastic [K02641; EC 1.18.1.2]
* FNR1 (110757620): ferredoxin--NADP reductase, leaf isozyme, chloroplastic [K02641; EC 1.18.1.2]
* CYTC6A (110768572): cytochrome c6, chloroplastic isoform X1 [K08906]
* ATPC1 (110763090): ATP synthase gamma chain, chloroplastic [K02115]
* 110769744: ATP synthase gamma chain, chloroplastic-like [K02115]
* 110757675: ATP synthase delta chain, chloroplastic [K02113]
* ATPD (110757875): ATP synthase subunit delta, chloroplastic [K02113]
* PDE334 (110763773): ATP synthase subunit b', chloroplastic [K02109]

The pathway described above: Photosynthesis - Prunus avium (sweet cherry)
KEGG pathway pavi00195
Class: Metabolism > Energy metabolism
